Glyoxylate and dicarboxylate metabolism - Rothia dentocariosa
KEGG pathway rdn00630
Organism: Rothia dentocariosa (Prokaryotes > Bacteria > Actinomycetota > Rothia)
Derived from the reference map by orthology, which does not show that the pathway is active here.
Class: Metabolism > Carbohydrate metabolism

Reactions
- Propanoyl-CoA => (S)-Methylmalonyl-CoA. ATP + Propanoyl-CoA + HCO3- <=> ADP + Orthophosphate + (S)-Methylmalonyl-CoA (R01859, EC 6.4.1.3). Catalysed by acetyl-CoA/propionyl-CoA/long-chain acyl-CoA carboxylase, biotin carboxylase, biotin carboxyl carrier protein: HMPREF0733_11485; propionyl-CoA/long-chain acyl-CoA carboxylase carboxyl transferase subunit: HMPREF0733_11494.
- Hydrogen peroxide => Oxygen. 2 Hydrogen peroxide <=> Oxygen + 2 H2O (R00009, EC 1.11.1.6). Catalysed by catalase: HMPREF0733_10397.
- Glycine => L-Serine. 5,10-Methylenetetrahydrofolate + Glycine + H2O <=> Tetrahydrofolate + L-Serine (R00945, EC 2.1.2.1). Catalysed by glycine hydroxymethyltransferase: glyA (HMPREF0733_11350).
- Glycine => Ammonia. Glycine + Tetrahydrofolate + NAD+ <=> 5,10-Methylenetetrahydrofolate + Ammonia + CO2 + NADH + H+ (R01221, EC 1.4.1.27). Catalysed by glycine cleavage system P protein (glycine dehydrogenase): gcvP (HMPREF0733_10319); dihydrolipoyl dehydrogenase: lpdA (HMPREF0733_10005); glycine cleavage system T protein (aminomethyltransferase): gcvT (HMPREF0733_10318); glycine cleavage system H protein: gcvH (HMPREF0733_11648).
- 2-Oxoglutarate + Glyoxylate => 2-Hydroxy-3-oxoadipate. 2-Hydroxy-3-oxoadipate + CO2 <=> 2-Oxoglutarate + Glyoxylate (R00474, EC 2.2.1.5). Catalysed by multifunctional 2-oxoglutarate metabolism enzyme: sucA (HMPREF0733_10027).
- L-Glutamate => L-Glutamine. ATP + L-Glutamate + Ammonia <=> ADP + Orthophosphate + L-Glutamine (R00253, EC 6.3.1.2). Catalysed by glutamine synthetase: glnA (HMPREF0733_10013), HMPREF0733_11691.
- Acetate => Acetyl-CoA. ATP + Acetate + CoA <=> AMP + Diphosphate + Acetyl-CoA (R00235, EC 6.2.1.1). Catalysed by acetyl-CoA synthetase: HMPREF0733_11149.

Modules complete in this genome
- Glycine cleavage system (M00621)
